One subsystem of ecYeastGEM_batch (ecModels, model), a genome-scale metabolic model of Saccharomyces cerevisiae S288C: 1164 reactions and 294 genes (part 5 of 7).

- diglyceride (1-18:1, 2-18:1) [endoplasmic reticulum membrane] + CDP-ethanolamine [endoplasmic reticulum membrane] + 0.0046975 prot_P22140 [cytoplasm] => H+ [endoplasmic reticulum membrane] + CMP [endoplasmic reticulum membrane] + phosphatidylethanolamine (1-18:1, 2-18:1) [endoplasmic reticulum membrane]. ethanolaminephosphotransferase (1-18:1, 2-18:1), ER membrane (No1), encoded by EPT1.
- S-adenosyl-L-methionine + phosphatidylethanolamine (1-18:1, 2-18:1) => pmet_r_2495 in the endoplasmic reticulum membrane. PE methyltransferase (1-18:1, 2-18:1), ER membrane (arm), encoded by CHO2 or OPI3.
- 9.7012e-06 prot_P05374 [cytoplasm] + pmet_r_2495 [endoplasmic reticulum membrane] => H+ [endoplasmic reticulum membrane] + S-adenosyl-L-homocysteine [endoplasmic reticulum membrane] + phosphatidyl-N-methylethanolamine (1-18:1, 2-18:1) [endoplasmic reticulum membrane]. PE methyltransferase (1-18:1, 2-18:1), ER membrane (No1), encoded by CHO2.
- S-adenosyl-L-methionine [endoplasmic reticulum membrane] + phosphatidyl-N-methylethanolamine (1-18:1, 2-18:1) [endoplasmic reticulum membrane] + 9.7012e-06 prot_P05375 [cytoplasm] => H+ [endoplasmic reticulum membrane] + S-adenosyl-L-homocysteine [endoplasmic reticulum membrane] + phosphatidyl-N,N-dimethylethanolamine (1-18:1, 2-18:1) [endoplasmic reticulum membrane]. phosphatidyl-N-methylethanolamine methyltransferase (1-18:1, 2-18:1), ER membrane (No1), encoded by OPI3.
- S-adenosyl-L-methionine [endoplasmic reticulum membrane] + phosphatidyl-N,N-dimethylethanolamine (1-18:1, 2-18:1) [endoplasmic reticulum membrane] + 9.7012e-06 prot_P05375 [cytoplasm] => H+ [endoplasmic reticulum membrane] + S-adenosyl-L-homocysteine [endoplasmic reticulum membrane] + phosphatidylcholine (1-18:1, 2-18:1) [endoplasmic reticulum membrane]. phosphatidyl-N,N-dimethylethanolamine methyltransferase (1-18:1, 2-18:1), ER membrane (No1), encoded by OPI3.
- 9.7012e-06 prot_P05375 [cytoplasm] + pmet_r_2495 [endoplasmic reticulum membrane] => H+ [endoplasmic reticulum membrane] + S-adenosyl-L-homocysteine [endoplasmic reticulum membrane] + phosphatidyl-N-methylethanolamine (1-18:1, 2-18:1) [endoplasmic reticulum membrane]. PE methyltransferase (1-18:1, 2-18:1), ER membrane (No2), encoded by OPI3.
- diglyceride (1-18:1, 2-18:1) + CDP-choline => pmet_r_2535 in the endoplasmic reticulum membrane. cholinephosphotransferase (1-18:1, 2-18:1), ER membrane (arm), encoded by EPT1 or CPT1.
- 0.0046975 prot_P22140 [cytoplasm] + pmet_r_2535 [endoplasmic reticulum membrane] => H+ [endoplasmic reticulum membrane] + CMP [endoplasmic reticulum membrane] + phosphatidylcholine (1-18:1, 2-18:1) [endoplasmic reticulum membrane]. cholinephosphotransferase (1-18:1, 2-18:1), ER membrane (No1), encoded by EPT1.
- 0.99562 prot_P17898 [cytoplasm] + pmet_r_2535 [endoplasmic reticulum membrane] => H+ [endoplasmic reticulum membrane] + CMP [endoplasmic reticulum membrane] + phosphatidylcholine (1-18:1, 2-18:1) [endoplasmic reticulum membrane]. cholinephosphotransferase (1-18:1, 2-18:1), ER membrane (No2), encoded by CPT1.
- diglyceride (1-18:0, 2-16:1) [endoplasmic reticulum membrane] + CDP-ethanolamine [endoplasmic reticulum membrane] + 0.0046975 prot_P22140 [cytoplasm] => H+ [endoplasmic reticulum membrane] + CMP [endoplasmic reticulum membrane] + phosphatidylethanolamine (1-18:0, 2-16:1) [endoplasmic reticulum membrane]. ethanolaminephosphotransferase (1-18:0, 2-16:1), ER membrane (No1), encoded by EPT1.
- S-adenosyl-L-methionine + phosphatidylethanolamine (1-18:0, 2-16:1) => pmet_r_2490 in the endoplasmic reticulum membrane. PE methyltransferase (1-18:0, 2-16:1), ER membrane (arm), encoded by CHO2 or OPI3.
- 9.7012e-06 prot_P05374 [cytoplasm] + pmet_r_2490 [endoplasmic reticulum membrane] => H+ [endoplasmic reticulum membrane] + S-adenosyl-L-homocysteine [endoplasmic reticulum membrane] + phosphatidyl-N-methylethanolamine (1-18:0, 2-16:1) [endoplasmic reticulum membrane]. PE methyltransferase (1-18:0, 2-16:1), ER membrane (No1), encoded by CHO2.
- S-adenosyl-L-methionine [endoplasmic reticulum membrane] + phosphatidyl-N-methylethanolamine (1-18:0, 2-16:1) [endoplasmic reticulum membrane] + 9.7012e-06 prot_P05375 [cytoplasm] => H+ [endoplasmic reticulum membrane] + S-adenosyl-L-homocysteine [endoplasmic reticulum membrane] + phosphatidyl-N,N-dimethylethanolamine (1-18:0, 2-16:1) [endoplasmic reticulum membrane]. phosphatidyl-N-methylethanolamine methyltransferase (1-18:0, 2-16:1), ER membrane (No1), encoded by OPI3.
- S-adenosyl-L-methionine [endoplasmic reticulum membrane] + phosphatidyl-N,N-dimethylethanolamine (1-18:0, 2-16:1) [endoplasmic reticulum membrane] + 9.7012e-06 prot_P05375 [cytoplasm] => H+ [endoplasmic reticulum membrane] + S-adenosyl-L-homocysteine [endoplasmic reticulum membrane] + phosphatidylcholine (1-18:0, 2-16:1) [endoplasmic reticulum membrane]. phosphatidyl-N,N-dimethylethanolamine methyltransferase (1-18:0, 2-16:1), ER membrane (No1), encoded by OPI3.
- 9.7012e-06 prot_P05375 [cytoplasm] + pmet_r_2490 [endoplasmic reticulum membrane] => H+ [endoplasmic reticulum membrane] + S-adenosyl-L-homocysteine [endoplasmic reticulum membrane] + phosphatidyl-N-methylethanolamine (1-18:0, 2-16:1) [endoplasmic reticulum membrane]. PE methyltransferase (1-18:0, 2-16:1), ER membrane (No2), encoded by OPI3.
- diglyceride (1-18:0, 2-16:1) + CDP-choline => pmet_r_2530 in the endoplasmic reticulum membrane. cholinephosphotransferase (1-18:0, 2-16:1), ER membrane (arm), encoded by EPT1 or CPT1.
- 0.0046975 prot_P22140 [cytoplasm] + pmet_r_2530 [endoplasmic reticulum membrane] => H+ [endoplasmic reticulum membrane] + CMP [endoplasmic reticulum membrane] + phosphatidylcholine (1-18:0, 2-16:1) [endoplasmic reticulum membrane]. cholinephosphotransferase (1-18:0, 2-16:1), ER membrane (No1), encoded by EPT1.
- 0.99562 prot_P17898 [cytoplasm] + pmet_r_2530 [endoplasmic reticulum membrane] => H+ [endoplasmic reticulum membrane] + CMP [endoplasmic reticulum membrane] + phosphatidylcholine (1-18:0, 2-16:1) [endoplasmic reticulum membrane]. cholinephosphotransferase (1-18:0, 2-16:1), ER membrane (No2), encoded by CPT1.
- oleoyl-CoA + 1-acyl-sn-glycerol 3-phosphate (18:0) => pmet_r_2337 in the endoplasmic reticulum membrane. 1-acyl-sn-glycerol-3-phosphate acyltransferase (1-18:0, 2-18:1), ER membrane (arm), encoded by SLC1 or ALE1.
- 0.0037037 prot_P33333 [cytoplasm] + pmet_r_2337 [endoplasmic reticulum membrane] => coenzyme A [endoplasmic reticulum membrane] + phosphatidate (1-18:0, 2-18:1) [endoplasmic reticulum membrane]. 1-acyl-sn-glycerol-3-phosphate acyltransferase (1-18:0, 2-18:1), ER membrane (No1), encoded by SLC1.
- 8.2305e-06 prot_Q08548 [cytoplasm] + pmet_r_2337 [endoplasmic reticulum membrane] => coenzyme A [endoplasmic reticulum membrane] + phosphatidate (1-18:0, 2-18:1) [endoplasmic reticulum membrane]. 1-acyl-sn-glycerol-3-phosphate acyltransferase (1-18:0, 2-18:1), ER membrane (No2), encoded by ALE1.
- 2 H+ [endoplasmic reticulum membrane] + stearoyl-CoA [endoplasmic reticulum membrane] + dihydroxyacetone phosphate [endoplasmic reticulum membrane] + 0.0030259 prot_P36148 [cytoplasm] => coenzyme A [endoplasmic reticulum membrane] + acylglycerone phosphate (18:0) [endoplasmic reticulum membrane]. dihydroxyacetone phosphate acyltransferase (18:0), ER membrane (No1), encoded by GPT2.
- H2O [endoplasmic reticulum membrane] + trans-octadec-2-enoyl-CoA [endoplasmic reticulum membrane] + 2.9551e-10 prot_P40857 [cytoplasm] => 3-hydroxyoctadecanoyl-CoA [endoplasmic reticulum membrane]. B-hydroxyacyl-CoA dehydratase (trans-octadec-2-enoyl-CoA) (reversible) (No1), encoded by PHS1.
- 2 H+ + palmitoyl-CoA + glycerol 3-phosphate => pmet_r_2308 in the endoplasmic reticulum membrane. glycerol-3-phosphate acyltransferase (16:0), ER membrane (arm), encoded by SCT1 or GPT2.
- pmet_r_2308 [endoplasmic reticulum membrane] + 0.0030259 prot_P32784 [cytoplasm] => coenzyme A [endoplasmic reticulum membrane] + 1-acyl-sn-glycerol 3-phosphate (16:0) [endoplasmic reticulum membrane]. glycerol-3-phosphate acyltransferase (16:0), ER membrane (No1), encoded by SCT1.
- palmitoleoyl-CoA(4-) [endoplasmic reticulum membrane] + 1-acyl-sn-glycerol 3-phosphate (16:0) [endoplasmic reticulum membrane] + 8.2305e-06 prot_Q08548 [cytoplasm] => coenzyme A [endoplasmic reticulum membrane] + phosphatidate (1-16:0, 2-16:1) [endoplasmic reticulum membrane]. 1-acyl-sn-glycerol-3-phosphate acyltransferase (1-16:0, 2-16:1), ER membrane (No1), encoded by ALE1.
- oleoyl-CoA + 1-acyl-sn-glycerol 3-phosphate (16:0) => pmet_r_2333 in the endoplasmic reticulum membrane. 1-acyl-sn-glycerol-3-phosphate acyltransferase (1-16:0, 2-18:1), ER membrane (arm), encoded by SLC1 or ALE1.
- pmet_r_2333 [endoplasmic reticulum membrane] + 0.0037037 prot_P33333 [cytoplasm] => coenzyme A [endoplasmic reticulum membrane] + phosphatidate (1-16:0, 2-18:1) [endoplasmic reticulum membrane]. 1-acyl-sn-glycerol-3-phosphate acyltransferase (1-16:0, 2-18:1), ER membrane (No1), encoded by SLC1.
- 8.2305e-06 prot_Q08548 [cytoplasm] + pmet_r_2333 [endoplasmic reticulum membrane] => coenzyme A [endoplasmic reticulum membrane] + phosphatidate (1-16:0, 2-18:1) [endoplasmic reticulum membrane]. 1-acyl-sn-glycerol-3-phosphate acyltransferase (1-16:0, 2-18:1), ER membrane (No2), encoded by ALE1.
- pmet_r_2308 [endoplasmic reticulum membrane] + 0.0030259 prot_P36148 [cytoplasm] => coenzyme A [endoplasmic reticulum membrane] + 1-acyl-sn-glycerol 3-phosphate (16:0) [endoplasmic reticulum membrane]. glycerol-3-phosphate acyltransferase (16:0), ER membrane (No2), encoded by GPT2.
- 2 H+ + palmitoyl-CoA + dihydroxyacetone phosphate => pmet_r_2312 in the endoplasmic reticulum membrane. dihydroxyacetone phosphate acyltransferase (16:0), ER membrane (arm), encoded by SCT1 or GPT2.
- 0.0030259 prot_P32784 [cytoplasm] + pmet_r_2312 [endoplasmic reticulum membrane] => coenzyme A [endoplasmic reticulum membrane] + acylglycerone phosphate (16:0) [endoplasmic reticulum membrane]. dihydroxyacetone phosphate acyltransferase (16:0), ER membrane (No1), encoded by SCT1.
- 0.0030259 prot_P36148 [cytoplasm] + pmet_r_2312 [endoplasmic reticulum membrane] => coenzyme A [endoplasmic reticulum membrane] + acylglycerone phosphate (16:0) [endoplasmic reticulum membrane]. dihydroxyacetone phosphate acyltransferase (16:0), ER membrane (No2), encoded by GPT2.
- H2O [endoplasmic reticulum membrane] + trans-hexadec-2-enoyl-CoA [endoplasmic reticulum membrane] + 2.9551e-10 prot_P40857 [cytoplasm] => (S)-3-hydroxypalmitoyl-CoA [endoplasmic reticulum membrane]. B-hydroxyacyl-CoA dehydratase (trans-hexadec-2-enoyl-CoA) (reversible) (No1), encoded by PHS1.
- H2O [endoplasmic reticulum membrane] + trans-tetradec-2-enoyl-CoA [endoplasmic reticulum membrane] + 2.9551e-10 prot_P40857 [cytoplasm] => (S)-3-hydroxytetradecanoyl-CoA [endoplasmic reticulum membrane]. B-hydroxyacyl-CoA dehydratase (trans-tetradec-2-enoyl-CoA) (reversible) (No1), encoded by PHS1.
- H2O [peroxisome] + palmitoleoyl-CoA(4-) [peroxisome] + 3.1214e-06 prot_P41903 [cytoplasm] => coenzyme A [peroxisome] + H+ [peroxisome] + palmitoleate [peroxisome]. peroxisomal acyl-CoA thioesterase (16:1) (No1), encoded by TES1.
- H2O [peroxisome] + oleoyl-CoA [peroxisome] + 3.1214e-06 prot_P41903 [cytoplasm] => coenzyme A [peroxisome] + H+ [peroxisome] + oleate [peroxisome]. peroxisomal acyl-CoA thioesterase (18:1) (No1), encoded by TES1.
- 4 H+ [peroxisome] + oxygen [peroxisome] + palmitoleoyl-CoA(4-) [peroxisome] + 3.2337e-05 prot_P13711 [cytoplasm] => hydrogen peroxide [peroxisome] + trans-2,cis-9-hexadecadienoyl-CoA [peroxisome]. acyl-CoA oxidase (palmitoleoyl-CoA) (No1), encoded by POX1.
- oleoyl-CoA [peroxisome] + oxygen [peroxisome] + 3.2337e-05 prot_P13711 [cytoplasm] => hydrogen peroxide [peroxisome] + trans-2,cis-9-octadecadienoyl-CoA [peroxisome]. acyl-CoA oxidase (oleoyl-CoA) (No1), encoded by POX1.
- coenzyme A [peroxisome] + acetoacetyl-CoA [peroxisome] + 1.8769e-05 prot_P27796 [cytoplasm] => 2 acetyl-CoA [peroxisome]. acetyl-CoA C-acyltransferase (acetyl-CoA) (No1), encoded by POT1.
- coenzyme A [peroxisome] + 3-oxohexanoyl-CoA [peroxisome] + 1.8769e-05 prot_P27796 [cytoplasm] => acetyl-CoA [peroxisome] + butanoyl-CoA [peroxisome]. acetyl-CoA C-acyltransferase (butanoyl-CoA) (No1), encoded by POT1.
- H2O [peroxisome] + butanoyl-CoA [peroxisome] + 3.1214e-06 prot_P41903 [cytoplasm] => coenzyme A [peroxisome] + 5 H+ [peroxisome] + butyrate [peroxisome]. peroxisomal acyl-CoA thioesterase (4:0) (No1), encoded by TES1.
- oxygen [peroxisome] + butanoyl-CoA [peroxisome] + 3.2337e-05 prot_P13711 [cytoplasm] => hydrogen peroxide [peroxisome] + but-2-enoyl-CoA [peroxisome]. acyl-CoA oxidase (butanoyl-CoA) (No1), encoded by POX1.
- coenzyme A [peroxisome] + 3-oxooctanoyl-CoA [peroxisome] + 1.8769e-05 prot_P27796 [cytoplasm] => acetyl-CoA [peroxisome] + hexanoyl-CoA [peroxisome]. acetyl-CoA C-acyltransferase (hexanoyl-CoA) (No1), encoded by POT1.
- H2O [peroxisome] + hexanoyl-CoA [peroxisome] + 0.023148 prot_P41903 [cytoplasm] => coenzyme A [peroxisome] + 5 H+ [peroxisome] + hexanoate [peroxisome]. peroxisomal acyl-CoA thioesterase (6:0) (No1), encoded by TES1.
- oxygen [peroxisome] + hexanoyl-CoA [peroxisome] + 3.2337e-05 prot_P13711 [cytoplasm] => hydrogen peroxide [peroxisome] + trans-hex-2-enoyl-CoA [peroxisome]. acyl-CoA oxidase (hexanoyl-CoA) (No1), encoded by POX1.
- coenzyme A [peroxisome] + 3-oxoicosanoyl-CoA [peroxisome] + 1.8769e-05 prot_P27796 [cytoplasm] => acetyl-CoA [peroxisome] + stearoyl-CoA [peroxisome]. acetyl-CoA C-acyltransferase (stearoyl-CoA) (No1), encoded by POT1.
- oxygen [peroxisome] + stearoyl-CoA [peroxisome] + 3.2337e-05 prot_P13711 [cytoplasm] => hydrogen peroxide [peroxisome] + trans-octadec-2-enoyl-CoA [peroxisome]. acyl-CoA oxidase (octadecanoyl-CoA) (No1), encoded by POX1.
- H2O [peroxisome] + stearoyl-CoA [peroxisome] + 0.01462 prot_P41903 [cytoplasm] => coenzyme A [peroxisome] + H+ [peroxisome] + stearate [peroxisome]. peroxisomal acyl-CoA thioesterase (No1), encoded by TES1.
- coenzyme A [peroxisome] + 3-oxodocosanoyl-CoA [peroxisome] + 1.8769e-05 prot_P27796 [cytoplasm] => acetyl-CoA [peroxisome] + icosanoyl-CoA [peroxisome]. acetyl-CoA C-acyltransferase (icosanoyl-CoA) (No1), encoded by POT1.
- oxygen [peroxisome] + icosanoyl-CoA [peroxisome] + 3.2337e-05 prot_P13711 [cytoplasm] => hydrogen peroxide [peroxisome] + trans-icos-2-enoyl-CoA [peroxisome]. acyl-CoA oxidase (icosanoyl-CoA) (No1), encoded by POX1.
- coenzyme A [peroxisome] + 3-oxotetracosanoyl-CoA [peroxisome] + 1.8769e-05 prot_P27796 [cytoplasm] => acetyl-CoA [peroxisome] + docosanoyl-CoA [peroxisome]. acetyl-CoA C-acyltransferase (docosanoyl-CoA) (No1), encoded by POT1.
- oxygen [peroxisome] + docosanoyl-CoA [peroxisome] + 3.2337e-05 prot_P13711 [cytoplasm] => hydrogen peroxide [peroxisome] + trans-docos-2-enoyl-CoA [peroxisome]. acyl-CoA oxidase (docosanoyl-CoA) (No1), encoded by POX1.
- coenzyme A [peroxisome] + 3-oxo-cis-hexadec-9-enoyl-CoA [peroxisome] + 1.8769e-05 prot_P27796 [cytoplasm] => acetyl-CoA [peroxisome] + cis-tetradec-7-enoyl-CoA [peroxisome]. acetyl-CoA C-acyltransferase (cis-tetradec-7-enoyl-CoA) (No1), encoded by POT1.
- oxygen [peroxisome] + cis-tetradec-7-enoyl-CoA [peroxisome] + 3.2337e-05 prot_P13711 [cytoplasm] => hydrogen peroxide [peroxisome] + trans-2,cis-7-tetradecadienoyl-CoA [peroxisome]. acyl-CoA oxidase (cis-tetradec-7-enoyl-CoA) (No1), encoded by POX1.
- coenzyme A [peroxisome] + 3-oxo-cis-tetradec-7-enoyl-CoA [peroxisome] + 1.8769e-05 prot_P27796 [cytoplasm] => acetyl-CoA [peroxisome] + cis-dodec-5-enoyl-CoA [peroxisome]. acetyl-CoA C-acyltransferase (cis-dodec-5-enoyl-CoA) (No1), encoded by POT1.
- oxygen [peroxisome] + cis-dodec-5-enoyl-CoA [peroxisome] + 3.2337e-05 prot_P13711 [cytoplasm] => hydrogen peroxide [peroxisome] + trans-2,cis-5-dodecadienoyl-CoA [peroxisome]. acyl-CoA oxidase (cis-dodec-5-enoyl-CoA) (No1), encoded by POX1.
- coenzyme A [peroxisome] + 3-oxo-cis-dodec-5-enoyl-CoA [peroxisome] + 1.8769e-05 prot_P27796 [cytoplasm] => acetyl-CoA [peroxisome] + cis-dec-3-enoyl-CoA [peroxisome]. acetyl-CoA C-acyltransferase (cis-dec-3-enoyl-CoA) (No1), encoded by POT1.
- coenzyme A [peroxisome] + 3-oxo-cis-octadec-9-enoyl-CoA [peroxisome] + 1.8769e-05 prot_P27796 [cytoplasm] => acetyl-CoA [peroxisome] + cis-hexadec-7-enoyl-CoA [peroxisome]. acetyl-CoA C-acyltransferase (cis-hexadec-7-enoyl-CoA) (No1), encoded by POT1.
- oxygen [peroxisome] + cis-hexadec-7-enoyl-CoA [peroxisome] + 3.2337e-05 prot_P13711 [cytoplasm] => hydrogen peroxide [peroxisome] + trans-2,cis-7-hexadecadienoyl-CoA [peroxisome]. acyl-CoA oxidase (cis-hexadec-7-enoyl-CoA) (No1), encoded by POX1.
- coenzyme A [peroxisome] + 3-oxo-cis-hexadec-7-enoyl-CoA [peroxisome] + 1.8769e-05 prot_P27796 [cytoplasm] => acetyl-CoA [peroxisome] + cis-tetradec-5-enoyl-CoA [peroxisome]. acetyl-CoA C-acyltransferase (cis-tetradec-5-enoyl-CoA) (No1), encoded by POT1.
- oxygen [peroxisome] + cis-tetradec-5-enoyl-CoA [peroxisome] + 3.2337e-05 prot_P13711 [cytoplasm] => hydrogen peroxide [peroxisome] + trans-2,cis-5-tetradecadienoyl-CoA [peroxisome]. acyl-CoA oxidase (cis-tetradec-5-enoyl-CoA) (No1), encoded by POX1.
- coenzyme A [peroxisome] + 3-oxo-cis-tetradec-5-enoyl-CoA [peroxisome] + 1.8769e-05 prot_P27796 [cytoplasm] => acetyl-CoA [peroxisome] + cis-dodec-3-enoyl-CoA [peroxisome]. acetyl-CoA C-acyltransferase (cis-dodec-3-enoyl-CoA) (No1), encoded by POT1.
- 2 H+ + palmitoleoyl-CoA(4-) + glycerol 3-phosphate => pmet_r_2309 in the endoplasmic reticulum membrane. glycerol-3-phosphate acyltransferase (16:1), ER membrane (arm), encoded by SCT1 or GPT2.
- 0.0030259 prot_P32784 [cytoplasm] + pmet_r_2309 [endoplasmic reticulum membrane] => coenzyme A [endoplasmic reticulum membrane] + 1-acyl-sn-glycerol 3-phosphate (16:1) [endoplasmic reticulum membrane]. glycerol-3-phosphate acyltransferase (16:1), ER membrane (No1), encoded by SCT1.
- palmitoleoyl-CoA(4-) [endoplasmic reticulum membrane] + 1-acyl-sn-glycerol 3-phosphate (16:1) [endoplasmic reticulum membrane] + 8.2305e-06 prot_Q08548 [cytoplasm] => coenzyme A [endoplasmic reticulum membrane] + phosphatidate (1-16:1, 2-16:1) [endoplasmic reticulum membrane]. 1-acyl-sn-glycerol-3-phosphate acyltransferase (1-16:1, 2-16:1), ER membrane (No1), encoded by ALE1.
- oleoyl-CoA + 1-acyl-sn-glycerol 3-phosphate (16:1) => pmet_r_2335 in the endoplasmic reticulum membrane. 1-acyl-sn-glycerol-3-phosphate acyltransferase (1-16:1, 2-18:1), ER membrane (arm), encoded by SLC1 or ALE1.
- 0.0037037 prot_P33333 [cytoplasm] + pmet_r_2335 [endoplasmic reticulum membrane] => coenzyme A [endoplasmic reticulum membrane] + phosphatidate (1-16:1, 2-18:1) [endoplasmic reticulum membrane]. 1-acyl-sn-glycerol-3-phosphate acyltransferase (1-16:1, 2-18:1), ER membrane (No1), encoded by SLC1.
- 8.2305e-06 prot_Q08548 [cytoplasm] + pmet_r_2335 [endoplasmic reticulum membrane] => coenzyme A [endoplasmic reticulum membrane] + phosphatidate (1-16:1, 2-18:1) [endoplasmic reticulum membrane]. 1-acyl-sn-glycerol-3-phosphate acyltransferase (1-16:1, 2-18:1), ER membrane (No2), encoded by ALE1.
- 2.7852e-05 prot_P36148 [cytoplasm] + pmet_r_2309 [endoplasmic reticulum membrane] => coenzyme A [endoplasmic reticulum membrane] + 1-acyl-sn-glycerol 3-phosphate (16:1) [endoplasmic reticulum membrane]. glycerol-3-phosphate acyltransferase (16:1), ER membrane (No2), encoded by GPT2.
- 2 H+ [endoplasmic reticulum membrane] + oleoyl-CoA [endoplasmic reticulum membrane] + glycerol 3-phosphate [endoplasmic reticulum membrane] + 0.0030259 prot_P36148 [cytoplasm] => coenzyme A [endoplasmic reticulum membrane] + 1-acyl-sn-glycerol 3-phosphate (18:1) [endoplasmic reticulum membrane]. glycerol-3-phosphate acyltransferase (18:1), ER membrane (No1), encoded by GPT2.
- palmitoleoyl-CoA(4-) [endoplasmic reticulum membrane] + 1-acyl-sn-glycerol 3-phosphate (18:1) [endoplasmic reticulum membrane] + 8.2305e-06 prot_Q08548 [cytoplasm] => coenzyme A [endoplasmic reticulum membrane] + phosphatidate (1-18:1, 2-16:1) [endoplasmic reticulum membrane]. 1-acyl-sn-glycerol-3-phosphate acyltransferase (1-18:1, 2-16:1), ER membrane (No1), encoded by ALE1.
- oleoyl-CoA + 1-acyl-sn-glycerol 3-phosphate (18:1) => pmet_r_2339 in the endoplasmic reticulum membrane. 1-acyl-sn-glycerol-3-phosphate acyltransferase (1-18:1, 2-18:1), ER membrane (arm), encoded by SLC1 or ALE1.
- 0.0037037 prot_P33333 [cytoplasm] + pmet_r_2339 [endoplasmic reticulum membrane] => coenzyme A [endoplasmic reticulum membrane] + phosphatidate (1-18:1, 2-18:1) [endoplasmic reticulum membrane]. 1-acyl-sn-glycerol-3-phosphate acyltransferase (1-18:1, 2-18:1), ER membrane (No1), encoded by SLC1.
- 8.2305e-06 prot_Q08548 [cytoplasm] + pmet_r_2339 [endoplasmic reticulum membrane] => coenzyme A [endoplasmic reticulum membrane] + phosphatidate (1-18:1, 2-18:1) [endoplasmic reticulum membrane]. 1-acyl-sn-glycerol-3-phosphate acyltransferase (1-18:1, 2-18:1), ER membrane (No2), encoded by ALE1.
- 2 H+ + palmitoleoyl-CoA(4-) + dihydroxyacetone phosphate => pmet_r_2313 in the endoplasmic reticulum membrane. dihydroxyacetone phosphate acyltransferase (16:1), ER membrane (arm), encoded by SCT1 or GPT2.
- 0.0030259 prot_P32784 [cytoplasm] + pmet_r_2313 [endoplasmic reticulum membrane] => coenzyme A [endoplasmic reticulum membrane] + acylglycerone phosphate (16:1) [endoplasmic reticulum membrane]. dihydroxyacetone phosphate acyltransferase (16:1), ER membrane (No1), encoded by SCT1.
- 0.0030259 prot_P36148 [cytoplasm] + pmet_r_2313 [endoplasmic reticulum membrane] => coenzyme A [endoplasmic reticulum membrane] + acylglycerone phosphate (16:1) [endoplasmic reticulum membrane]. dihydroxyacetone phosphate acyltransferase (16:1), ER membrane (No2), encoded by GPT2.
- 2 H+ [endoplasmic reticulum membrane] + oleoyl-CoA [endoplasmic reticulum membrane] + dihydroxyacetone phosphate [endoplasmic reticulum membrane] + 0.0030259 prot_P36148 [cytoplasm] => coenzyme A [endoplasmic reticulum membrane] + acylglycerone phosphate (18:1) [endoplasmic reticulum membrane]. dihydroxyacetone phosphate acyltransferase (18:1), ER membrane (No1), encoded by GPT2.
- glycerol 3-phosphate [lipid particle] + 2 H+ [endoplasmic reticulum membrane] + palmitoyl-CoA [lipid particle] + 0.0030259 prot_P36148 [cytoplasm] => coenzyme A [lipid particle] + 1-acyl-sn-glycerol 3-phosphate (16:0) [lipid particle]. glycerol-3-phosphate acyltransferase (16:0), lipid particle (No1), encoded by GPT2.
- oleoyl-CoA + 1-acyl-sn-glycerol 3-phosphate (16:0) => pmet_r_2340 in the lipid particle. 1-acyl-sn-glycerol-3-phosphate acyltransferase (1-16:0, 2-18:1), lipid particle (arm), encoded by SLC1 or TGL4 or TGL5.
- 0.0037037 prot_P33333 [cytoplasm] + pmet_r_2340 [lipid particle] => coenzyme A [lipid particle] + phosphatidate (1-16:0, 2-18:1) [lipid particle]. 1-acyl-sn-glycerol-3-phosphate acyltransferase (1-16:0, 2-18:1), lipid particle (No1), encoded by SLC1.
- pmet_r_2340 [lipid particle] + 2.2584e-05 prot_P36165 [cytoplasm] => coenzyme A [lipid particle] + phosphatidate (1-16:0, 2-18:1) [lipid particle]. 1-acyl-sn-glycerol-3-phosphate acyltransferase (1-16:0, 2-18:1), lipid particle (No2), encoded by TGL4.
- pmet_r_2340 [lipid particle] + 2.2584e-05 prot_Q12043 [cytoplasm] => coenzyme A [lipid particle] + phosphatidate (1-16:0, 2-18:1) [lipid particle]. 1-acyl-sn-glycerol-3-phosphate acyltransferase (1-16:0, 2-18:1), lipid particle (No3), encoded by TGL5.
- glycerol 3-phosphate [lipid particle] + 2 H+ [endoplasmic reticulum membrane] + palmitoleoyl-CoA(4-) [lipid particle] + 0.0030259 prot_P36148 [cytoplasm] => coenzyme A [lipid particle] + 1-acyl-sn-glycerol 3-phosphate (16:1) [lipid particle]. glycerol-3-phosphate acyltransferase (16:1), lipid particle (No1), encoded by GPT2.
- oleoyl-CoA + 1-acyl-sn-glycerol 3-phosphate (16:1) => pmet_r_2341 in the lipid particle. 1-acyl-sn-glycerol-3-phosphate acyltransferase (1-16:1, 2-18:1), lipid particle (arm), encoded by SLC1 or TGL4 or TGL5.
- 0.0037037 prot_P33333 [cytoplasm] + pmet_r_2341 [lipid particle] => coenzyme A [lipid particle] + phosphatidate (1-16:1, 2-18:1) [lipid particle]. 1-acyl-sn-glycerol-3-phosphate acyltransferase (1-16:1, 2-18:1), lipid particle (No1), encoded by SLC1.
- 2.2584e-05 prot_P36165 [cytoplasm] + pmet_r_2341 [lipid particle] => coenzyme A [lipid particle] + phosphatidate (1-16:1, 2-18:1) [lipid particle]. 1-acyl-sn-glycerol-3-phosphate acyltransferase (1-16:1, 2-18:1), lipid particle (No2), encoded by TGL4.
- 2.2584e-05 prot_Q12043 [cytoplasm] + pmet_r_2341 [lipid particle] => coenzyme A [lipid particle] + phosphatidate (1-16:1, 2-18:1) [lipid particle]. 1-acyl-sn-glycerol-3-phosphate acyltransferase (1-16:1, 2-18:1), lipid particle (No3), encoded by TGL5.
- glycerol 3-phosphate [lipid particle] + 2 H+ [endoplasmic reticulum membrane] + stearoyl-CoA [lipid particle] + 0.0030259 prot_P36148 [cytoplasm] => coenzyme A [lipid particle] + 1-acyl-sn-glycerol 3-phosphate (18:0) [lipid particle]. glycerol-3-phosphate acyltransferase (18:0), lipid particle (No1), encoded by GPT2.
- oleoyl-CoA + 1-acyl-sn-glycerol 3-phosphate (18:0) => pmet_r_2342 in the lipid particle. 1-acyl-sn-glycerol-3-phosphate acyltransferase (1-18:0, 2-18:1), lipid particle (arm), encoded by SLC1 or TGL4 or TGL5.
- 0.0037037 prot_P33333 [cytoplasm] + pmet_r_2342 [lipid particle] => coenzyme A [lipid particle] + phosphatidate (1-18:0, 2-18:1) [lipid particle]. 1-acyl-sn-glycerol-3-phosphate acyltransferase (1-18:0, 2-18:1), lipid particle (No1), encoded by SLC1.
- 2.2584e-05 prot_P36165 [cytoplasm] + pmet_r_2342 [lipid particle] => coenzyme A [lipid particle] + phosphatidate (1-18:0, 2-18:1) [lipid particle]. 1-acyl-sn-glycerol-3-phosphate acyltransferase (1-18:0, 2-18:1), lipid particle (No2), encoded by TGL4.
- 2.2584e-05 prot_Q12043 [cytoplasm] + pmet_r_2342 [lipid particle] => coenzyme A [lipid particle] + phosphatidate (1-18:0, 2-18:1) [lipid particle]. 1-acyl-sn-glycerol-3-phosphate acyltransferase (1-18:0, 2-18:1), lipid particle (No3), encoded by TGL5.
- glycerol 3-phosphate [lipid particle] + 2 H+ [endoplasmic reticulum membrane] + oleoyl-CoA [lipid particle] + 0.0030259 prot_P36148 [cytoplasm] => coenzyme A [lipid particle] + 1-acyl-sn-glycerol 3-phosphate (18:1) [lipid particle]. glycerol-3-phosphate acyltransferase (18:1), lipid particle (No1), encoded by GPT2.
- oleoyl-CoA + 1-acyl-sn-glycerol 3-phosphate (18:1) => pmet_r_2343 in the lipid particle. 1-acyl-sn-glycerol-3-phosphate acyltransferase (1-18:1, 2-18:1), lipid particle (arm), encoded by SLC1 or TGL4 or TGL5.
- 0.0037037 prot_P33333 [cytoplasm] + pmet_r_2343 [lipid particle] => coenzyme A [lipid particle] + phosphatidate (1-18:1, 2-18:1) [lipid particle]. 1-acyl-sn-glycerol-3-phosphate acyltransferase (1-18:1, 2-18:1), lipid particle (No1), encoded by SLC1.
- 2.2584e-05 prot_P36165 [cytoplasm] + pmet_r_2343 [lipid particle] => coenzyme A [lipid particle] + phosphatidate (1-18:1, 2-18:1) [lipid particle]. 1-acyl-sn-glycerol-3-phosphate acyltransferase (1-18:1, 2-18:1), lipid particle (No2), encoded by TGL4.
- 2.2584e-05 prot_Q12043 [cytoplasm] + pmet_r_2343 [lipid particle] => coenzyme A [lipid particle] + phosphatidate (1-18:1, 2-18:1) [lipid particle]. 1-acyl-sn-glycerol-3-phosphate acyltransferase (1-18:1, 2-18:1), lipid particle (No3), encoded by TGL5.
- dihydroxyacetone phosphate [lipid particle] + 2 H+ [lipid particle] + palmitoyl-CoA [lipid particle] + 0.0030259 prot_P36148 [cytoplasm] => coenzyme A [lipid particle] + acylglycerone phosphate (16:0) [lipid particle]. dihydroxyacetone phosphate acyltransferase (16:0), lipid particle (No1), encoded by GPT2.
- dihydroxyacetone phosphate [lipid particle] + 2 H+ [lipid particle] + palmitoleoyl-CoA(4-) [lipid particle] + 0.0030259 prot_P36148 [cytoplasm] => coenzyme A [lipid particle] + acylglycerone phosphate (16:1) [lipid particle]. dihydroxyacetone phosphate acyltransferase (16:1), lipid particle (No1), encoded by GPT2.
- dihydroxyacetone phosphate [lipid particle] + 2 H+ [lipid particle] + stearoyl-CoA [lipid particle] + 0.0030259 prot_P36148 [cytoplasm] => coenzyme A [lipid particle] + acylglycerone phosphate (18:0) [lipid particle]. dihydroxyacetone phosphate acyltransferase (18:0), lipid particle (No1), encoded by GPT2.
- dihydroxyacetone phosphate [lipid particle] + 2 H+ [lipid particle] + oleoyl-CoA [lipid particle] + 0.0030259 prot_P36148 [cytoplasm] => coenzyme A [lipid particle] + acylglycerone phosphate (18:1) [lipid particle]. dihydroxyacetone phosphate acyltransferase (18:1), lipid particle (No1), encoded by GPT2.
- phosphatidyl-L-serine (1-16:0, 2-16:1) [mitochondrial membrane] + 0.0052083 prot_P39006 [cytoplasm] => carbon dioxide [mitochondrial membrane] + phosphatidylethanolamine (1-16:0, 2-16:1) [mitochondrial membrane]. PS decarboxylase (1-16:0, 2-16:1), mitochondrial membrane (No1), encoded by PSD1.
- phosphatidyl-L-serine (1-16:1, 2-16:1) [mitochondrial membrane] + 7.57576e-07 prot_P39006 [cytoplasm] => carbon dioxide [mitochondrial membrane] + phosphatidylethanolamine (1-16:1, 2-16:1) [mitochondrial membrane]. PS decarboxylase (1-16:1, 2-16:1), mitochondrial membrane (No1), encoded by PSD1.
- phosphatidyl-L-serine (1-18:0, 2-16:1) [mitochondrial membrane] + 0.0052083 prot_P39006 [cytoplasm] => carbon dioxide [mitochondrial membrane] + phosphatidylethanolamine (1-18:0, 2-16:1) [mitochondrial membrane]. PS decarboxylase (1-18:0, 2-16:1), mitochondrial membrane (No1), encoded by PSD1.
- phosphatidyl-L-serine (1-18:1, 2-16:1) [mitochondrial membrane] + 0.0052083 prot_P39006 [cytoplasm] => carbon dioxide [mitochondrial membrane] + phosphatidylethanolamine (1-18:1, 2-16:1) [mitochondrial membrane]. PS decarboxylase (1-18:1, 2-16:1), mitochondrial membrane (No1), encoded by PSD1.
- phosphatidyl-L-serine (1-16:0, 2-18:1) [mitochondrial membrane] + 0.0052083 prot_P39006 [cytoplasm] => carbon dioxide [mitochondrial membrane] + phosphatidylethanolamine (1-16:0, 2-18:1) [mitochondrial membrane]. PS decarboxylase (1-16:0, 2-18:1), mitochondrial membrane (No1), encoded by PSD1.
- phosphatidyl-L-serine (1-16:1, 2-18:1) [mitochondrial membrane] + 0.0052083 prot_P39006 [cytoplasm] => carbon dioxide [mitochondrial membrane] + phosphatidylethanolamine (1-16:1, 2-18:1) [mitochondrial membrane]. PS decarboxylase (1-16:1, 2-18:1), mitochondrial membrane (No1), encoded by PSD1.
- phosphatidyl-L-serine (1-18:0, 2-18:1) [mitochondrial membrane] + 0.0052083 prot_P39006 [cytoplasm] => carbon dioxide [mitochondrial membrane] + phosphatidylethanolamine (1-18:0, 2-18:1) [mitochondrial membrane]. PS decarboxylase (1-18:0, 2-18:1), mitochondrial membrane (No1), encoded by PSD1.
- phosphatidyl-L-serine (1-18:1, 2-18:1) [mitochondrial membrane] + 0.0052083 prot_P39006 [cytoplasm] => carbon dioxide [mitochondrial membrane] + phosphatidylethanolamine (1-18:1, 2-18:1) [mitochondrial membrane]. PS decarboxylase (1-18:1, 2-18:1), mitochondrial membrane (No1), encoded by PSD1.
- phosphatidyl-L-serine (1-16:0, 2-16:1) [Golgi membrane] + 0.0052083 prot_P53037 [cytoplasm] => carbon dioxide [Golgi membrane] + phosphatidylethanolamine (1-16:0, 2-16:1) [Golgi membrane]. PS decarboxylase (1-16:0, 2-16:1), Golgi membrane (No1), encoded by PSD2.
- phosphatidyl-L-serine (1-16:1, 2-16:1) [Golgi membrane] + 0.0052083 prot_P53037 [cytoplasm] => carbon dioxide [Golgi membrane] + phosphatidylethanolamine (1-16:1, 2-16:1) [Golgi membrane]. PS decarboxylase (1-16:1, 2-16:1), Golgi membrane (No1), encoded by PSD2.
- phosphatidyl-L-serine (1-18:0, 2-16:1) [Golgi membrane] + 0.0052083 prot_P53037 [cytoplasm] => carbon dioxide [Golgi membrane] + phosphatidylethanolamine (1-18:0, 2-16:1) [Golgi membrane]. PS decarboxylase (1-18:0, 2-16:1), Golgi membrane (No1), encoded by PSD2.
- phosphatidyl-L-serine (1-18:1, 2-16:1) [Golgi membrane] + 0.0052083 prot_P53037 [cytoplasm] => carbon dioxide [Golgi membrane] + phosphatidylethanolamine (1-18:1, 2-16:1) [Golgi membrane]. PS decarboxylase (1-18:1, 2-16:1), Golgi membrane (No1), encoded by PSD2.
- phosphatidyl-L-serine (1-16:0, 2-18:1) [Golgi membrane] + 0.0052083 prot_P53037 [cytoplasm] => carbon dioxide [Golgi membrane] + phosphatidylethanolamine (1-16:0, 2-18:1) [Golgi membrane]. PS decarboxylase (1-16:0, 2-18:1), Golgi membrane (No1), encoded by PSD2.
- phosphatidyl-L-serine (1-16:1, 2-18:1) [Golgi membrane] + 0.0052083 prot_P53037 [cytoplasm] => carbon dioxide [Golgi membrane] + phosphatidylethanolamine (1-16:1, 2-18:1) [Golgi membrane]. PS decarboxylase (1-16:1, 2-18:1), Golgi membrane (No1), encoded by PSD2.
- phosphatidyl-L-serine (1-18:0, 2-18:1) [Golgi membrane] + 0.0052083 prot_P53037 [cytoplasm] => carbon dioxide [Golgi membrane] + phosphatidylethanolamine (1-18:0, 2-18:1) [Golgi membrane]. PS decarboxylase (1-18:0, 2-18:1), Golgi membrane (No1), encoded by PSD2.
- phosphatidyl-L-serine (1-18:1, 2-18:1) [Golgi membrane] + 0.0052083 prot_P53037 [cytoplasm] => carbon dioxide [Golgi membrane] + phosphatidylethanolamine (1-18:1, 2-18:1) [Golgi membrane]. PS decarboxylase (1-18:1, 2-18:1), Golgi membrane (No1), encoded by PSD2.
- phosphatidyl-L-serine (1-16:0, 2-16:1) [vacuolar membrane] + 0.0052083 prot_P53037 [cytoplasm] => carbon dioxide [vacuolar membrane] + phosphatidylethanolamine (1-16:0, 2-16:1) [vacuolar membrane]. PS decarboxylase (1-16:0, 2-16:1), vacuolar membrane (No1), encoded by PSD2.
- phosphatidyl-L-serine (1-16:1, 2-16:1) [vacuolar membrane] + 0.0052083 prot_P53037 [cytoplasm] => carbon dioxide [vacuolar membrane] + phosphatidylethanolamine (1-16:1, 2-16:1) [vacuolar membrane]. PS decarboxylase (1-16:1, 2-16:1), vacuolar membrane (No1), encoded by PSD2.
- phosphatidyl-L-serine (1-18:0, 2-16:1) [vacuolar membrane] + 0.0052083 prot_P53037 [cytoplasm] => carbon dioxide [vacuolar membrane] + phosphatidylethanolamine (1-18:0, 2-16:1) [vacuolar membrane]. PS decarboxylase (1-18:0, 2-16:1), vacuolar membrane (No1), encoded by PSD2.
- phosphatidyl-L-serine (1-18:1, 2-16:1) [vacuolar membrane] + 0.0052083 prot_P53037 [cytoplasm] => carbon dioxide [vacuolar membrane] + phosphatidylethanolamine (1-18:1, 2-16:1) [vacuolar membrane]. PS decarboxylase (1-18:1, 2-16:1), vacuolar membrane (No1), encoded by PSD2.
- phosphatidyl-L-serine (1-16:0, 2-18:1) [vacuolar membrane] + 0.0052083 prot_P53037 [cytoplasm] => carbon dioxide [vacuolar membrane] + phosphatidylethanolamine (1-16:0, 2-18:1) [vacuolar membrane]. PS decarboxylase (1-16:0, 2-18:1), vacuolar membrane (No1), encoded by PSD2.
- phosphatidyl-L-serine (1-16:1, 2-18:1) [vacuolar membrane] + 0.0052083 prot_P53037 [cytoplasm] => carbon dioxide [vacuolar membrane] + phosphatidylethanolamine (1-16:1, 2-18:1) [vacuolar membrane]. PS decarboxylase (1-16:1, 2-18:1), vacuolar membrane (No1), encoded by PSD2.
- phosphatidyl-L-serine (1-18:0, 2-18:1) [vacuolar membrane] + 0.0052083 prot_P53037 [cytoplasm] => carbon dioxide [vacuolar membrane] + phosphatidylethanolamine (1-18:0, 2-18:1) [vacuolar membrane]. PS decarboxylase (1-18:0, 2-18:1), vacuolar membrane (No1), encoded by PSD2.
- phosphatidyl-L-serine (1-18:1, 2-18:1) [vacuolar membrane] + 0.0052083 prot_P53037 [cytoplasm] => carbon dioxide [vacuolar membrane] + phosphatidylethanolamine (1-18:1, 2-18:1) [vacuolar membrane]. PS decarboxylase (1-18:1, 2-18:1), vacuolar membrane (No1), encoded by PSD2.
- H+ [cell envelope] + phosphatidylcholine (1-16:0, 2-16:1) [cell envelope] + H2O [cell envelope] + 0.00029869 prot_P36126 [cytoplasm] => choline [cell envelope] + phosphatidate (1-16:0, 2-16:1) [cell envelope]. PC phospholipase D (1-16:0, 2-16:1), cell envelope (No1), encoded by SPO14.
- H+ [cell envelope] + H2O [cell envelope] + phosphatidylcholine (1-16:1, 2-16:1) [cell envelope] + 0.00029869 prot_P36126 [cytoplasm] => choline [cell envelope] + phosphatidate (1-16:1, 2-16:1) [cell envelope]. PC phospholipase D (1-16:1, 2-16:1), cell envelope (No1), encoded by SPO14.
- H+ [cell envelope] + H2O [cell envelope] + phosphatidylcholine (1-18:0, 2-16:1) [cell envelope] + 0.00029869 prot_P36126 [cytoplasm] => choline [cell envelope] + phosphatidate (1-18:0, 2-16:1) [cell envelope]. PC phospholipase D (1-18:0, 2-16:1), cell envelope (No1), encoded by SPO14.
- H+ [cell envelope] + H2O [cell envelope] + phosphatidylcholine (1-18:1, 2-16:1) [cell envelope] + 0.00029869 prot_P36126 [cytoplasm] => choline [cell envelope] + phosphatidate (1-18:1, 2-16:1) [cell envelope]. PC phospholipase D (1-18:1, 2-16:1), cell envelope (No1), encoded by SPO14.
- H+ [cell envelope] + H2O [cell envelope] + phosphatidylcholine (1-16:0, 2-18:1) [cell envelope] + 0.00029869 prot_P36126 [cytoplasm] => choline [cell envelope] + phosphatidate (1-16:0, 2-18:1) [cell envelope]. PC phospholipase D (1-16:0, 2-18:1), cell envelope (No1), encoded by SPO14.
- H+ [cell envelope] + H2O [cell envelope] + phosphatidylcholine (1-16:1, 2-18:1) [cell envelope] + 0.00029869 prot_P36126 [cytoplasm] => choline [cell envelope] + phosphatidate (1-16:1, 2-18:1) [cell envelope]. PC phospholipase D (1-16:1, 2-18:1), cell envelope (No1), encoded by SPO14.
- H+ [cell envelope] + H2O [cell envelope] + phosphatidylcholine (1-18:0, 2-18:1) [cell envelope] + 0.00029869 prot_P36126 [cytoplasm] => choline [cell envelope] + phosphatidate (1-18:0, 2-18:1) [cell envelope]. PC phospholipase D (1-18:0, 2-18:1), cell envelope (No1), encoded by SPO14.

Subsystem: Biosynthesis of secondary metabolites